Organism: Thermophagus xiamenensis. Proteins placed by automatic annotation (unreviewed entries).

Sub-pathway: alpha-ribazole from 5,6-dimethylbenzimidazole
Step 1 of 2: nicotinate-nucleotide--dimethylbenzimidazole phosphoribosyltransferase (EC 2.4.2.21). Genes: cobT (SAMN05444380_10237, A0A1I1V4X4)
  5,6-dimethylbenzimidazole + nicotinate beta-D-ribonucleotide = alpha-ribazole 5'-phosphate + nicotinate + H(+) [RHEA:11196]

Pathway: alpha-ribazole biosynthesis (nucleoside biosynthesis) in Thermophagus xiamenensis.
